EMBL GEMs Aminobacterium colombiense DSM 12261: Amino Acid Metabolism
Organism: Aminobacterium colombiense DSM 12261
3 reactions and 2 genes.
The model file names no subsystems; reactions are grouped by the subsystem or pathway that their identifiers have in BiGG, VMH, KEGG or MetaCyc, so a group may be only a fragment of its pathway.

reaction | equation | compartment | EC | gene rule | PMID
Ornithine transacetylase | N2-Acetyl-L-ornithine + L-Glutamate ⇌ N-Acetyl-L-glutamate + Ornithine | cytosol | 2.3.1.35 | AMICO_RS09660 [WP_013049274_1] | -
Phenylacetate-CoA ligase (hydroxyphenylacetate) | ATP + CoA + 4-Hydroxyphenylacetate → AMP + Diphosphate + 4 Hydroxyphenylacetyl CoA C29H42N7O18P3S | cytosol | 6.2.1.- | AMICO_RS02645 [WP_013047931_1] | -
Phenylacetate-CoA ligase (indoleacetate) | ATP + CoA + Indole 3 acetate → AMP + Diphosphate + S-2-(indol-3-yl)acetyl-CoA | cytosol | - | AMICO_RS02645 [WP_013047931_1] | -

Genes: AMICO_RS09660, AMICO_RS02645